KBase model GCF_000018365.1: genome-scale metabolic model of Thermococcus onnurineus NA1

The model has 729 reactions, 756 metabolites and 301 genes. Metabolites by compartment: cytosol 714, extracellular space 42.
The model file names no subsystems; reactions are grouped by the subsystem or pathway that their identifiers have in BiGG, VMH, KEGG or MetaCyc, so a group may be only a fragment of its pathway.

Subsystems (reactions, genes):
- Reactions with no subsystem: 141, 47
- Glycerophospholipid metabolism: 61, 6
- Exchange and demand reactions: 44, 0
- Purine metabolism: 36, 14
- Pyrimidine metabolism: 34, 20
- Porphyrin and chlorophyll metabolism: 25, 8
- Transport: 23, 19
- Glycine, serine and threonine metabolism: 19, 19
- Lipopolysaccharide biosynthesis: 18, 0
- Glycolysis / Gluconeogenesis: 15, 19
- Transport, Inner Membrane: 14, 18
- Phenylalanine, tyrosine and tryptophan biosynthesis: 13, 9
- Alanine, aspartate and glutamate metabolism: 12, 12
- Pantothenate and CoA biosynthesis: 11, 6
- Nicotinate and nicotinamide metabolism: 11, 9
- Arginine and proline metabolism: 11, 9
- Ubiquinone and other terpenoid-quinone biosynthesis: 11, 6
- Histidine metabolism: 10, 9
- Terpenoid backbone biosynthesis: 10, 3
- Fatty acid biosynthesis: 10, 1
- Lipopolysaccharide Biosynthesis / Recycling: 10, 0
- Folate biosynthesis: 9, 2
- Riboflavin metabolism: 9, 4
- Cysteine and methionine metabolism: 9, 8
- Amino sugar and nucleotide sugar metabolism: 8, 5
- Streptomycin biosynthesis: 7, 6
- Pentose phosphate pathway: 7, 9
- Inorganic Ion Transport and Metabolism: 6, 4
- Peptidoglycan biosynthesis: 6, 3
- Valine, leucine and isoleucine degradation: 6, 2
- Glyoxylate and dicarboxylate metabolism: 5, 6
- Lysine biosynthesis: 5, 0
- Thiamine metabolism: 5, 1
- Fructose and mannose metabolism: 4, 3
- Lysine degradation: 4, 3
- Cofactor and Prosthetic Group Biosynthesis: 4, 1
- Tryptophan metabolism: 4, 1
- Fatty Acid Degradation: 4, 0
- Cell Envelope Biosynthesis: 4, 0
- Oxidative Phosphorylation: 3, 8
- Inositol phosphate metabolism: 3, 2
- Methane metabolism: 3, 3
- Valine, leucine and isoleucine biosynthesis: 3, 0
- One carbon pool by folate: 3, 0
- D-Glutamine and D-glutamate metabolism: 3, 0
- Phenylalanine metabolism: 2, 4
- Transport, Vacuolar: 2, 1
- Propanoate metabolism: 2, 7
- Pyruvate metabolism: 2, 2
- superpathway of chorismate metabolism: 2, 1
- Galactose metabolism: 2, 3
- Glutathione metabolism: 2, 3
- Vitamin B6 metabolism: 2, 4
- Glycerolipid metabolism: 2, 2
- Carbon fixation in photosynthetic organisms: 2, 2
- Caffeine metabolism: 2, 0
- Fatty Acid Metabolism: 2, 0
- beta-Alanine metabolism: 2, 0
- Valine, leucine, and isoleucine metabolism: 2, 0
- Citrate cycle (TCA cycle): 2, 0
- Lipid A-core biosynthesis (E. coli K-12): 2, 0
- (aminomethyl)phosphonate degradation: 1, 1
- Tyrosine metabolism: 1, 1
- Cysteine Metabolism: 1, 1
- Purine and Pyrimidine Biosynthesis: 1, 2
- Peptidoglycan Metabolism: 1, 1
- Aminobenzoate degradation: 1, 1
- Synthesis and degradation of ketone bodies: 1, 1
- Lipoic acid metabolism: 1, 1
- choline-O-sulfate degradation: 1, 1
- Oxidoreduction of electron transfer metabolites: 1, 11
- Central Metabolism: 1, 9
- Channel-type facilitator: 1, 2
- Styrene degradation: 1, 1
- Nucleotide Metabolism: 1, 1
- superpathway of histidine, purine, and pyrimidine biosynthesis: 1, 2
- Threonine and Lysine Metabolism: 1, 0
- Fatty acid synthesis: 1, 0
- Transport, extracellular: 1, 0
- L-isoleucine degradation I: 1, 0
- Teichoic acid biosynthesis: 1, 0
- trehalose biosynthesis I: 1, 0
- Alternate Carbon Metabolism: 1, 0
- D-Alanine metabolism: 1, 0
- Chloroalkane and chloroalkene degradation: 1, 0
- superpathway of branched chain amino acid biosynthesis: 1, 0
- L-lysine biosynthesis I: 1, 0
- heptadecane biosynthesis: 1, 0
- Starch and sucrose metabolism: 1, 0
- Nucleotides and nucleic acids: 1, 0
- superpathway of (Kdo)2-lipid A biosynthesis: 1, 0
- Proline Metabolism: 1, 0
- superpathway of purine nucleotides de novo biosynthesis II: 1, 0
- Toluene degradation: 1, 0
- Sulfur metabolism: 1, 0

Biomass reaction GramNegativeBiomass auto biomass: 35.5403 H2O + 40.1102 ATP + 0.00309647 NAD + 0.00309647 NADP + 0.00309647 CoA + 0.00309647 FAD + 0.00309647 Pyridoxal phosphate + 0.00309647 S-Adenosyl-L-methionine + 0.219088 L-Glutamate + 0.00309647 Heme + 0.00309647 Mn2+ + 0.50987 Glycine + 0.00309647 Zn2+ + 0.427934 L-Alanine + 0.135407 GTP + 0.285438 L-Lysine + 0.200831 L-Aspartate + 0.00309647 GSH + 0.00309647 Sulfate + 0.246697 L-Arginine + 0.0841036 CTP + 0.219088 L-Glutamine + 0.179456 L-Serine + 0.00309647 TPP + 0.00309647 Cu2+ + 0.127801 L-Methionine + 0.0908319 UTP + 0.00309647 Ca2+ + 0.0472019 L-Tryptophan + 0.154519 L-Phenylalanine + 0.120677 L-Tyrosine + 0.0761465 L-Cysteine + 0.00309647 Tetrahydrofolate + 0.00309647 Cl- + 0.375389 L-Leucine + 0.0156039 dATP + 0.00309647 Putrescine + 0.0792636 L-Histidine + 0.184355 L-Proline + 0.200831 L-Asparagine + 0.00309647 Co2+ + 0.352233 L-Valine + 0.211073 L-Threonine + 0.00309647 Calomide + 0.00309647 10-Formyltetrahydrofolate + 0.00309647 K+ + 0.00309647 Riboflavin + 0.016437 dGTP + 0.00309647 Mg + 0.00309647 Spermidine + 0.241799 L-Isoleucine + 0.00309647 5-Methyltetrahydrofolate + 0.016437 dCTP + 0.0156039 TTP + 0.00309647 Siroheme + 0.0250106 Bactoprenyl diphosphate + 0.00309647 Fe2+ + 0.00309647 fe3 + 0.00309647 ACP + 0.00309647 2-Demethylmenaquinone 8 + 0.0250106 core oligosaccharide lipid A + 0.00309647 Menaquinone 8 + 0.010648 phosphatidylethanolamine dioctadecanoyl + 0.010648 Phosphatidylglycerol dioctadecanoyl + 0.00309647 Ubiquinone-8 + 0.0250106 Peptidoglycan polymer (n subunits) + 0.010648 Diisoheptadecanoylphosphatidylethanolamine + 0.010648 Dianteisoheptadecanoylphosphatidylethanolamine + 0.010648 Diisoheptadecanoylphosphatidylglycerol + 0.010648 Dianteisoheptadecanoylphosphatidylglycerol + 0.010648 Stearoylcardiolipin (B. subtilis) + 0.010648 Isoheptadecanoylcardiolipin (B. subtilis) + 0.010648 Anteisoheptadecanoylcardiolipin (B. subtilis) + Protein biosynthesis + DNA replication + RNA transcription => 40 ADP + 39.9969 Phosphate + 0.4846 PPi + 40 H+ + 0.00309647 Dimethylbenzimidazole + 0.00309647 Cobinamide + Biomass + 0.00309647 apo-ACP + 0.0250106 Peptidoglycan polymer (n-1 subunits)